DTMP biosynthesis via salvage pathway in Aureimonas ureilytica

Class: Pyrimidine metabolism. Proteins placed by automatic annotation (unreviewed entries).

Sub-pathway: dTMP from thymine
Step 1 of 2: thymidine phosphorylase (EC 2.4.2.4); pyrimidine-nucleoside phosphorylase (EC 2.4.2.2). Genes: deoA (NS365_14315, A0A175RLU9)
  thymidine + phosphate = 2-deoxy-alpha-D-ribose 1-phosphate + thymine [RHEA:16037]
